# RNA processing > RNA modification > tRNA methylation > TRM7-TRM732/TRM734 tRNA cytidine/guanosine-methyltransferase complex > component TRM7

Organism: Fragaria vesca
Source: MapMan bin assignment (PLAZA 5.0)

Genes assigned to this bin (1):
- FvH4_6g11910

Identifier: 16.5.7.2.1
Parent bin: RNA processing > RNA modification > tRNA methylation > TRM7-TRM732/TRM734 tRNA cytidine/guanosine-methyltransferase complex
